Organism: Petunia axillaris
Source: MapMan bin assignment (PLAZA 5.0)

Genes assigned to this bin (2):
- Peaxi162Scf00038g00172
- Peaxi162Scf00207g00138

MapMan bin: Protein modification > lipidation > N-terminal myristoylation > N-myristoyltransferase
Identifier: 18.3.1.1
Parent bin: Protein modification > lipidation > N-terminal myristoylation
